RNA biosynthesis > RNA polymerase II-dependent transcription > transcription initiation > TFIIa basal transcription factor heterodimer
Magnolia biondii, MapMan bin assignment (PLAZA 5.0)

Identifier: 15.3.3.1
Parent bin: RNA biosynthesis > RNA polymerase II-dependent transcription > transcription initiation
Child terms with annotated genes: RNA biosynthesis > RNA polymerase II-dependent transcription > transcription initiation > TFIIa basal transcription factor heterodimer > large subunit (3); RNA biosynthesis > RNA polymerase II-dependent transcription > transcription initiation > TFIIa basal transcription factor heterodimer > small subunit (1)

RNA biosynthesis > RNA polymerase II-dependent transcription > transcription initiation > TFIIa basal transcription factor heterodimer > large subunit (3):
- MBI14_g11605_MAGBIO
- MBI17_g19510_MAGBIO
- MBI17_g19511_MAGBIO

RNA biosynthesis > RNA polymerase II-dependent transcription > transcription initiation > TFIIa basal transcription factor heterodimer > small subunit (1):
- MBI19_g32700_MAGBIO
